Pathway: Taurine and hypotaurine metabolism - Polaribacter cellanae
KEGG pathway pcea00430
Organism: Polaribacter cellanae (Prokaryotes > Bacteria > Bacteroidota > Polaribacter)
Genes are placed on KEGG's reference pathway by orthology. The organism may not use every step.
Only part of this genome's gene assignments is listed here.
Class: Metabolism > Metabolism of other amino acids

Phosphate acetyltransferase-acetate kinase pathway, acetyl-CoA => acetate (module M00579, complete in this genome):
1. Acetyl-CoA <=> Acetyl phosphate. Acetyl-CoA + Orthophosphate <=> CoA + Acetyl phosphate (R00230, EC 2.3.1.8). Catalysed by phosphate acetyltransferase: pta (J3359_17950).
2. Acetyl phosphate <=> Acetate. ATP + Acetate <=> ADP + Acetyl phosphate (R00315, EC 2.7.2.1). Catalysed by acetate kinase: J3359_17945.

Further reactions:
  Taurine => 5-L-Glutamyl-taurine. (5-L-Glutamyl)-peptide + Taurine <=> Peptide + 5-L-Glutamyl-taurine (R01687, EC 2.3.2.2). Catalysed by gamma-glutamyltranspeptidase / glutathione hydrolase: ggt (J3359_17805).
  L-Alanine <=> Pyruvate. L-Alanine + NAD+ + H2O <=> Pyruvate + Ammonia + NADH + H+ (R00396, EC 1.4.1.1). Catalysed by alanine dehydrogenase: J3359_03010.

Modules complete in this genome:
  Phosphate acetyltransferase-acetate kinase pathway, acetyl-CoA => acetate (M00579)
